Isoprenoid biosynthesis in Paralysiella testudinis 26B

Genome GCF_016894345.1 (Betaproteobacteria); 10 of 18 orthologous groups present.

- GlpA, Glycerol-3-phosphate dehydrogenase (COG0578; EC 1.1.5.3): JQU52_RS06940 (WP_230340387.1, 348 aa)
- GpsA, Glycerol-3-phosphate dehydrogenase (COG0240; EC 1.1.1.94): JQU52_RS00445 (WP_230339249.1, 326 aa)
- LldD, Isopentenyl-diphosphate delta-isomerase (COG1304; EC 5.3.3.2): JQU52_RS03680 (WP_230339805.1, 385 aa)
- Dxr, 1-deoxy-D-xylulose 5-phosphate reductoisomerase (COG0743; EC 1.1.1.267): JQU52_RS04190 (WP_230339890.1, 399 aa)
- IspA, Geranylgeranyl pyrophosphate synthase (COG0142; EC 2.5.1.10): JQU52_RS04345 (WP_230339919.1, 298 aa), JQU52_RS04535 (WP_230339953.1, 324 aa)
- IspD, 2-C-methyl-D-erythritol 4-phosphate cytidylyltransferase (COG1211; EC 2.7.7.60): JQU52_RS06095 (WP_230340532.1, 236 aa)
- IspE, 4-diphosphocytidyl-2-C-methyl-D-erythritol 2-phosphate synthase (COG1947; EC 2.7.1.148): JQU52_RS09675 (WP_230338284.1, 285 aa)
- IspF, 2-C-methyl-D-erythritol 2,4-cyclodiphosphate synthase (COG0245; EC 4.6.1.12): JQU52_RS06100 (WP_230340244.1, 159 aa)
- IspG, 4-hydroxy-3-methylbut-2-enyl diphosphate synthase IspG/GcpE (COG0821; EC 1.17.7.1;EC 1.17.7.3): JQU52_RS13060 (WP_230338902.1, 424 aa)
- IspH, 4-Hydroxy-3-methylbut-2-enyl diphosphate reductase IspH (COG0761; EC 1.17.7.4): JQU52_RS00530 (WP_230339265.1, 316 aa)
Not found in this genome: DAK1 (COG2376), GldA (COG0371), PksG (COG3425), HMG1 (COG1257), ERG12 (COG1577), ERG8 (COG3890), MVD1 (COG3407), Idi (COG1443)
